IMP biosynthesis via de novo pathway in Leptospira semungkisensis

Class: Purine metabolism. Proteins placed by automatic annotation (unreviewed entries).

Sub-pathway: IMP from 5-formamido-1-(5-phospho-D-ribosyl)imidazole-4-carboxamide
Step 1 of 1: IMP cyclohydrolase (EC 3.5.4.10); phosphoribosylaminoimidazolecarboxamide formyltransferase (EC 2.1.2.3). Genes: purH (EHO59_11625, A0A4R9FPB7)
  IMP + H2O = 5-formamido-1-(5-phospho-D-ribosyl)imidazole-4-carboxamide [RHEA:18445]
  (6R)-10-formyltetrahydrofolate + 5-amino-1-(5-phospho-beta-D-ribosyl)imidazole-4-carboxamide = 5-formamido-1-(5-phospho-D-ribosyl)imidazole-4-carboxamide + (6S)-5,6,7,8-tetrahydrofolate [RHEA:22192]

Sub-pathway: N(1)-(5-phospho-D-ribosyl)glycinamide from 5-phospho-alpha-D-ribose 1-diphosphate
Step 1 of 2: amidophosphoribosyltransferase (EC 2.4.2.14). Genes: purF (EHO59_02275, A0A4R9G5W2)
  5-phospho-beta-D-ribosylamine + L-glutamate + diphosphate = 5-phospho-alpha-D-ribose 1-diphosphate + L-glutamine + H2O [RHEA:14905]
Step 2 of 2: phosphoribosylamine--glycine ligase (EC 6.3.4.13). Genes: purD (EHO59_00870, A0A4R9G5R6)
  5-phospho-beta-D-ribosylamine + glycine + ATP = N(1)-(5-phospho-beta-D-ribosyl)glycinamide + ADP + phosphate + H(+) [RHEA:17453]

Sub-pathway: N(2)-formyl-N(1)-(5-phospho-D-ribosyl)glycinamide from N(1)-(5-phospho-D-ribosyl)glycinamide (10-formyl THF route)
Step 1 of 1: phosphoribosylglycinamide formyltransferase 1 (EC 2.1.2.2). Genes: purN (EHO59_11620, A0A4R9FRC8)
  N(1)-(5-phospho-beta-D-ribosyl)glycinamide + (6R)-10-formyltetrahydrofolate = N(2)-formyl-N(1)-(5-phospho-beta-D-ribosyl)glycinamide + (6S)-5,6,7,8-tetrahydrofolate + H(+) [RHEA:15053]

Sub-pathway: N(2)-formyl-N(1)-(5-phospho-D-ribosyl)glycinamide from N(1)-(5-phospho-D-ribosyl)glycinamide (formate route)
Step 1 of 1: phosphoribosylglycinamide formyltransferase 2 (EC 6.3.1.21). Genes: purT (EHO59_02680, A0A4R9G875)
  N(1)-(5-phospho-beta-D-ribosyl)glycinamide + formate + ATP = N(2)-formyl-N(1)-(5-phospho-beta-D-ribosyl)glycinamide + ADP + phosphate + H(+) [RHEA:24829]

Sub-pathway: 5-amino-1-(5-phospho-D-ribosyl)imidazole from N(2)-formyl-N(1)-(5-phospho-D-ribosyl)glycinamide
Step 1 of 2: phosphoribosylformylglycinamidine synthase (EC 6.3.5.3). Genes: purS (EHO59_00485, A0A4R9G645), purL (EHO59_07355, A0A4R9G8D5)
  N(2)-formyl-N(1)-(5-phospho-beta-D-ribosyl)glycinamide + L-glutamine + ATP + H2O = 2-formamido-N(1)-(5-O-phospho-beta-D-ribosyl)acetamidine + L-glutamate + ADP + phosphate + H(+) [RHEA:17129]
Step 1 of 2: phosphoribosylformylglycinamidine synthase (EC 6.3.5.3); glutaminase (EC 3.5.1.2). Genes: purQ (EHO59_00480, A0A4R9G5D1)
  N(2)-formyl-N(1)-(5-phospho-beta-D-ribosyl)glycinamide + L-glutamine + ATP + H2O = 2-formamido-N(1)-(5-O-phospho-beta-D-ribosyl)acetamidine + L-glutamate + ADP + phosphate + H(+) [RHEA:17129]
  L-glutamine + H2O = L-glutamate + NH4(+) [RHEA:15889]
Step 2 of 2: phosphoribosylformylglycinamidine cyclo-ligase (EC 6.3.3.1). Genes: purM (EHO59_07935, A0A4R9G075)
  2-formamido-N(1)-(5-O-phospho-beta-D-ribosyl)acetamidine + ATP = 5-amino-1-(5-phospho-beta-D-ribosyl)imidazole + ADP + phosphate + H(+) [RHEA:23032]

Sub-pathway: 5-amino-1-(5-phospho-D-ribosyl)imidazole-4-carboxylate from 5-amino-1-(5-phospho-D-ribosyl)imidazole (N5-CAIR route)
Step 1 of 2: 5-(carboxyamino)imidazole ribonucleotide synthase (EC 6.3.4.18). Genes: purK (EHO59_07270, A0A4R9G897)
  5-amino-1-(5-phospho-beta-D-ribosyl)imidazole + hydrogencarbonate + ATP = 5-carboxyamino-1-(5-phospho-D-ribosyl)imidazole + ADP + phosphate + 2 H(+) [RHEA:19317]
Step 2 of 2: 5-(carboxyamino)imidazole ribonucleotide mutase (EC 5.4.99.18). Genes: purE (EHO59_07275, A0A4R9G8Q1)
  5-carboxyamino-1-(5-phospho-D-ribosyl)imidazole + H(+) = 5-amino-1-(5-phospho-D-ribosyl)imidazole-4-carboxylate [RHEA:13193]

Sub-pathway: 5-amino-1-(5-phospho-D-ribosyl)imidazole-4-carboxamide from 5-amino-1-(5-phospho-D-ribosyl)imidazole-4-carboxylate
Step 1 of 2: phosphoribosylaminoimidazolesuccinocarboxamide synthase (EC 6.3.2.6). Genes: purC (EHO59_00490, A0A4R9G534)
  5-amino-1-(5-phospho-D-ribosyl)imidazole-4-carboxylate + L-aspartate + ATP = (2S)-2-[5-amino-1-(5-phospho-beta-D-ribosyl)imidazole-4-carboxamido]succinate + ADP + phosphate + 2 H(+) [RHEA:22628]
Step 2 of 2: adenylosuccinate lyase (EC 4.3.2.2). Genes: EHO59_08015 (A0A4R9G0M7)
  (2S)-2-[5-amino-1-(5-phospho-beta-D-ribosyl)imidazole-4-carboxamido]succinate = 5-amino-1-(5-phospho-beta-D-ribosyl)imidazole-4-carboxamide + fumarate [RHEA:23920]
  N(6)-(1,2-dicarboxyethyl)-AMP = fumarate + AMP [RHEA:16853]

Sub-pathway: formate from 10-formyl-5,6,7,8-tetrahydrofolate
Step 1 of 1: formyltetrahydrofolate deformylase (EC 3.5.1.10). Genes: purU (EHO59_13045, A0A4R9FSB6)
  (6R)-10-formyltetrahydrofolate + H2O = (6S)-5,6,7,8-tetrahydrofolate + formate + H(+) [RHEA:19833]
